Ribosome - Sphaerodactylus townsendi (Townsend's least gecko)
KEGG pathway stow03010
Organism: Sphaerodactylus townsendi (Townsend's least gecko) (Eukaryotes > Animals > Reptiles > Squamata)
Derived from the reference map by orthology, which does not show that the pathway is active here.
Class: Genetic Information Processing > Translation

Genes
125435962: 5S ribosomal RNA [K01981]
125435964: 5.8S ribosomal RNA [K01986]
MRPL1 (125439577): large subunit ribosomal protein L1 [K02863]
MRPL10 (125444719): large subunit ribosomal protein L10 [K02864]
125432805: large subunit ribosomal protein L10Ae [K02865]
RPL10A (125433033): large subunit ribosomal protein L10Ae [K02865]
RPL10 (125429243): large subunit ribosomal protein L10e [K02866]
MRPL11 (125443096): large subunit ribosomal protein L11 [K02867]
RPL11 (125434453): large subunit ribosomal protein L11e [K02868]
RPL12 (125441488): large subunit ribosomal protein L12e [K02870]
MRPL13 (125439493): large subunit ribosomal protein L13 [K02871]
RPL13A (125425612): large subunit ribosomal protein L13Ae [K02872]
RPL13 (125443759): large subunit ribosomal protein L13e [K02873]
MRPL14 (125425785): large subunit ribosomal protein L14 [K02874]
RPL14 (125441125): large subunit ribosomal protein L14e [K02875]
MRPL15 (125439179): large subunit ribosomal protein L15 [K02876]
RPL15 (125440957): large subunit ribosomal protein L15e [K02877]
MRPL16 (125426661): large subunit ribosomal protein L16 [K02878]
MRPL17 (125443978): large subunit ribosomal protein L17 [K02879]
RPL17 (125436806): large subunit ribosomal protein L17e [K02880]
MRPL18 (125428168): large subunit ribosomal protein L18 [K02881]
RPL18A (125435670): large subunit ribosomal protein L18Ae [K02882]
RPL18 (125445175): large subunit ribosomal protein L18e [K02883]
MRPL19 (125435754): large subunit ribosomal protein L19 [K02884]
RPL19 (125445214): large subunit ribosomal protein L19e [K02885]
MRPL2 (125425011): large subunit ribosomal protein L2 [K02886]
MRPL20 (125446082): large subunit ribosomal protein L20 [K02887]
MRPL21 (125426526): large subunit ribosomal protein L21 [K02888]
RPL21 (125431749): large subunit ribosomal protein L21e [K02889]
MRPL22 (125428334): large subunit ribosomal protein L22 [K02890]
RPL22L1 (125438572): large subunit ribosomal protein L22e [K02891]
RPL22 (125446069): large subunit ribosomal protein L22e [K02891]
MRPL23 (125426847): large subunit ribosomal protein L23 [K02892]
RPL23 (125445148): large subunit ribosomal protein L23e [K02894]
MRPL24 (125439981): large subunit ribosomal protein L24 [K02895]
RSL24D1 (125424547): large subunit ribosomal protein L24e [K02896]
RPL24 (125430811): large subunit ribosomal protein L24e [K02896]
RPL26L1 (125429626): large subunit ribosomal protein L26e [K02898]
MRPL27 (125428407): large subunit ribosomal protein L27 [K02899]
RPL27A (125426597): large subunit ribosomal protein L27Ae [K02900]
125433842: large subunit ribosomal protein L27Ae [K02900]
RPL27 (125443521): large subunit ribosomal protein L27e [K02901]
MRPL28 (125432182): large subunit ribosomal protein L28 [K02902]
RPL28 (125443935): large subunit ribosomal protein L28e [K02903]
MRPL3 (125441206): large subunit ribosomal protein L3 [K02906]
MRPL30 (125430642): large subunit ribosomal protein L30 [K02907]
RPL30 (125439069): large subunit ribosomal protein L30e [K02908]
RPL31 (125430599): large subunit ribosomal protein L31e [K02910]
MRPL32 (125440804): large subunit ribosomal protein L32 [K02911]
RPL32 (125429923): large subunit ribosomal protein L32e [K02912]
MRPL33 (125442731): large subunit ribosomal protein L33 [K02913]
MRPL34 (125432393): large subunit ribosomal protein L34 [K02914]
RPL34 (125440386): large subunit ribosomal protein L34e [K02915]
MRPL35 (125444732): large subunit ribosomal protein L35 [K02916]
RPL35A (125438551): large subunit ribosomal protein L35Ae [K02917]
RPL35 (125442129): large subunit ribosomal protein L35e [K02918]
MRPL36 (125443554): large subunit ribosomal protein L36 [K02919]
RPL36 (125433211): large subunit ribosomal protein L36e [K02920]
RPL37 (125436892): large subunit ribosomal protein L37e [K02922]
RPL38 (125429739): large subunit ribosomal protein L38e [K02923]
125427128: large subunit ribosomal protein L39e [K02924]
RPL39 (125442993): large subunit ribosomal protein L39e [K02924]
RPL3L (125430992): large subunit ribosomal protein L3e [K02925]
RPL3 (125434860): large subunit ribosomal protein L3e [K02925]
MRPL4 (125430217): large subunit ribosomal protein L4 [K02926]
UBA52 (125433192): ubiquitin-60S ribosomal protein L40 [K02927]
RPL36A (125442747): large subunit ribosomal protein L44e [K02929]
RPL5 (125432689): large subunit ribosomal protein L5e [K02932]
RPL6 (125442734): large subunit ribosomal protein L6e [K02934]
MRPL12 (125429961): large subunit ribosomal protein L7/L12 [K02935]
RPL7A (125424997): 60S ribosomal protein L7a [K02936]
RPL7 (125438947): large subunit ribosomal protein L7e [K02937]
RPL8 (125431199): large subunit ribosomal protein L8e [K02938]
MRPL9 (125424414): large subunit ribosomal protein L9 [K02939]
125429537: large subunit ribosomal protein L9 [K02939]
RPL9 (125439945): large subunit ribosomal protein L9e [K02940]
RPLP1 (125439358): large subunit ribosomal protein LP1 [K02942]
RPLP2 (125426970): large subunit ribosomal protein LP2 [K02943]
MRPS10 (125425543): small subunit ribosomal protein S10 [K02946]
RPS10 (125433517): small subunit ribosomal protein S10e [K02947]
MRPS11 (125424577): small subunit ribosomal protein S11 [K02948]
MRPS12 (125441336): small subunit ribosomal protein S12 [K02950]
RPS12 (125429393): small subunit ribosomal protein S12e [K02951]
RPS13 (125427364): small subunit ribosomal protein S13e [K02953]
MRPS14 (125432677): small subunit ribosomal protein S14 [K02954]
RPS14 (125429148): small subunit ribosomal protein S14e [K02955]
MRPS15 (125434848): small subunit ribosomal protein S15 [K02956]
RPS15 (125433283): small subunit ribosomal protein S15e [K02958]
MRPS16 (125445764): small subunit ribosomal protein S16 [K02959]
RPS16 (125435725): small subunit ribosomal protein S16e [K02960]
125440616: small subunit ribosomal protein S17 [K02961]
MRPS17 (125445665): small subunit ribosomal protein S17 [K02961]
RPS17 (125424743): small subunit ribosomal protein S17e [K02962]
MRPS18A (125425823): small subunit ribosomal protein S18 [K02963]
RPS18 (125428864): small subunit ribosomal protein S18e [K02964]
RPS19 (125435502): small subunit ribosomal protein S19e [K02966]
MRPS2 (125441747): small subunit ribosomal protein S2 [K02967]
RPS20 (125439328): small subunit ribosomal protein S20e [K02969]
MRPS21 (125438750): small subunit ribosomal protein S21 [K02970]
RPS21 (125433816): small subunit ribosomal protein S21e [K02971]
RPS23 (125436420): small subunit ribosomal protein S23e [K02973]
125437103: small subunit ribosomal protein S23e [K02973]
RPS24 (125436054): small subunit ribosomal protein S24e [K02974]
RPS26 (125430058): small subunit ribosomal protein S26e [K02976]
125440577: small subunit ribosomal protein S26e [K02976]
RPS27A (125445460): ubiquitin-40S ribosomal protein S27a [K02977]
RPS27 (125440516): small subunit ribosomal protein S27e [K02978]
RPS28 (125432517): small subunit ribosomal protein S28e [K02979]
RPS2 (125431661): small subunit ribosomal protein S2e [K02981]
RPS3A (125439743): small subunit ribosomal protein S3Ae [K02984]
RPS3 (125431211): 40S ribosomal protein S3 [K02985]
RPS4X (125442762): small subunit ribosomal protein S4e [K02987]
MRPS5 (125424684): small subunit ribosomal protein S5 [K02988]
RPS5 (125429118): small subunit ribosomal protein S5e [K02989]
RPS6 (125436490): 40S ribosomal protein S6 [K02991]
MRPS7 (125430272): small subunit ribosomal protein S7 [K02992]
RPS7 (125433581): small subunit ribosomal protein S7e [K02993]
RPS8 (125432933): small subunit ribosomal protein S8e [K02995]
MRPS9 (125431659): small subunit ribosomal protein S9 [K02996]
RPS9 (125445200): small subunit ribosomal protein S9e [K02997]
RPSA (125441127): small subunit ribosomal protein SAe [K02998]
RACK1 (125430184): guanine nucleotide-binding protein subunit beta-2-like 1 protein [K14753]
MRPL58 (125429468): peptidyl-tRNA hydrolase ICT1, mitochondrial [K15033; EC 3.1.1.29]
MRPS18B (125427700): small subunit ribosomal protein S18b, mitochondrial [K16174]
AURKAIP1 (125445443): aurora kinase A-interacting protein isoform X1 [K16830]
MRPS22 (125437576): small subunit ribosomal protein S22 [K17401]
MRPS23 (125445439): small subunit ribosomal protein S23 [K17402]
MRPS24 (125442072): small subunit ribosomal protein S24 [K17403]
MRPS25 (125428454): small subunit ribosomal protein S25 [K17404]
MRPS27 (125436442): small subunit ribosomal protein S27 [K17406]
DAP3 (125441023): small subunit ribosomal protein S29 [K17408]
MRPS30 (125437277): small subunit ribosomal protein S30 [K17409]
MRPS31 (125434353): small subunit ribosomal protein S31 [K17410]
125429185: small subunit ribosomal protein S33 [K17411]
MRPS33 (125434657): small subunit ribosomal protein S33 [K17411]
MRPS35 (125443586): small subunit ribosomal protein S35 [K17413]
KGD4 (125436323): small subunit ribosomal protein S36 [K17414]
MRPL37 (125432704): large subunit ribosomal protein L37 [K17418]
MRPL38 (125430239): large subunit ribosomal protein L38 [K17419]
MRPL39 (125430991): large subunit ribosomal protein L39 [K17420]
MRPL41 (125441452): large subunit ribosomal protein L41 [K17422]
MRPL42 (125434767): large subunit ribosomal protein L42 [K17423]
MRPL43 (125438017): large subunit ribosomal protein L43 [K17424]
MRPL44 (125437784): large subunit ribosomal protein L44 [K17425; EC 3.1.26.-]
MRPL46 (125424576): large subunit ribosomal protein L46 [K17427]
MRPL48 (125430512): large subunit ribosomal protein L48 [K17429]
MRPL49 (125442621): large subunit ribosomal protein L49 [K17430]
MRPL50 (125436021): large subunit ribosomal protein L50 [K17431]
MRPL51 (125436406): large subunit ribosomal protein L51 [K17432]
MRPL52 (125444868): large subunit ribosomal protein L52 [K17433]
MRPL54 (125433176): large subunit ribosomal protein L54 [K17435]
MRPL55 (125441239): large subunit ribosomal protein L55 [K17436]
PTCD3 (125444684): pentatricopeptide repeat domain-containing protein 3 (small subunit ribosomal protein S39) [K17659]
